Phenylalanine metabolism in Lactobacillus buchneri CD034
Subsystem of AGORA2 Lactobacillus buchneri CD034, a genome-scale metabolic model of Lactobacillus buchneri CD034, version 2.01. It holds 14 reactions and 21 genes.
Reactions are grouped by the subsystem they have in other AGORA2 strains.

1. 3-deoxy-D-arabino-heptulosonate 7-phosphate synthetase, EC 4.1.2.15
   D-Erythrose 4-phosphate + H2O + Phosphoenolpyruvate → 2-Dehydro-3-deoxy-D-arabino-heptonate 7-phosphate + phosphate  (cytoplasm)
   Genes: unknown genes and LBUCD034_RS11855
   MetaNetX MNXR1486

2. 3-dehydroquinate synthase, EC 4.2.3.4
   2-Dehydro-3-deoxy-D-arabino-heptonate 7-phosphate → 3-Dehydroquinate + phosphate  (cytoplasm)
   Genes: LBUCD034_RS11850 or WP_014940837.1
   MetaNetX MNXR1594

3. 3-dehydroquinate dehydratase, irreversible, EC 4.2.1.10
   3-Dehydroquinate → 3-Dehydroshikimate + H2O  (cytoplasm)
   Genes: LBUCD034_RS01315
   MetaNetX MNXR55233

4. shikimate dehydrogenase, EC 1.1.1.25
   3-Dehydroshikimate + H+ + NADPH ⇌ NADP+ + Shikimate  (cytoplasm)
   Genes: LBUCD034_RS01360 or WP_014939286.1
   MetaNetX MNXR55917

5. shikimate kinase, EC 2.7.1.71
   ATP + Shikimate → ADP + H+ + Shikimate 5-phosphate  (cytoplasm)
   Genes: 1071400.3.284_1.peg
   MetaNetX MNXR4842

6. 3-phosphoshikimate 1-carboxyvinyltransferase, EC 2.5.1.19
   Phosphoenolpyruvate + Shikimate 5-phosphate ⇌ 5-O-(1-Carboxyvinyl)-3-phosphoshikimate + phosphate  (cytoplasm)
   Genes: 1071400.3.282.peg
   MetaNetX MNXR4464

7. chorismate synthase, EC 4.2.3.5
   5-O-(1-Carboxyvinyl)-3-phosphoshikimate → chorismate + phosphate  (cytoplasm)
   Genes: 1071400.3.281_9.peg
   MetaNetX MNXR1160

8. chorismate mutase, EC 5.4.99.5
   chorismate → Prephenate  (cytoplasm)
   Genes: WP_014939281.1
   MetaNetX MNXR1159

9. L-arogenate:2-oxoglutarate aminotransferase, EC 2.6.1.57
   L-Arogenate + Oxaloacetate ⇌ L-aspartate + Prephenate  (cytoplasm)
   Genes: 1071400.3.1160_21.peg or 1071400.3.1792_20.peg or 1071400.3.204_21.peg or 1071400.3.322_18.peg or 1071400.3.360_21.peg or 1071400.3.649_21.peg or 1071400.3.736_17_20.peg or 1071400.3.736_17_20.peg
   MetaNetX MNXR8691

10. prephenate dehydratase, EC 4.2.1.51
   H+ + Prephenate → CO2 + H2O + keto-phenylpyruvate  (cytoplasm)
   Genes: 1071400.3.222_13.peg
   MetaNetX MNXR4404

11. Phenylalanine Transaminase, EC 2.6.1.1, 2.6.1.42, 2.6.1.5, 2.6.1.57, 2.6.1.58, 2.6.1.9
   2-Oxoglutarate + L-phenylalanine ⇌ L-glutamate + keto-phenylpyruvate  (cytoplasm)
   Genes: 1071400.3.1160_21.peg or 1071400.3.1792_20.peg or 1071400.3.204_21.peg or 1071400.3.322_18.peg or 1071400.3.360_21.peg or 1071400.3.649_21.peg or 1071400.3.736_17_20.peg or 1071400.3.736_17_20.peg
   Rhea 25155; KEGG R00694; MetaNetX MNXR102631

12. 3,4-Dihydroxy-L-phenylalanine:2-oxoglutarate aminotransferase
   2 L-dopa + 2 2-Oxoglutarate ⇌ 2 3-(4-hydroxyphenyl)pyruvate + 2 L-glutamate + O2  (cytoplasm)
   Genes: WP_014939308.1

13. 2-oxopent-4-enoate hydratase, EC 4.2.1.80
   H2O + 2-Oxopent-4-enoate → 4-Hydroxy-2-oxopentanoate  (cytoplasm)
   Genes: WP_044502616.1
   MetaNetX MNXR69594

14. L-Phenylalanine Carboxy-Lyase, EC 4.1.1.28, 4.1.1.53
   H+ + L-phenylalanine → CO2 + 2-phenylethanamine  (cytoplasm)
   Genes: WP_014939715.1
   Rhea 19720; KEGG R00699; MetaNetX MNXR102650

Genes: WP_014939281.1, 1071400.3.281_9.peg, LBUCD034_RS11855, WP_014939308.1, LBUCD034_RS11850, WP_014940837.1, LBUCD034_RS01315, 1071400.3.1160_21.peg, 1071400.3.1792_20.peg, 1071400.3.204_21.peg, 1071400.3.322_18.peg, 1071400.3.360_21.peg, 1071400.3.649_21.peg, 1071400.3.736_17_20.peg, WP_044502616.1, WP_014939715.1, 1071400.3.222_13.peg, 1071400.3.282.peg, LBUCD034_RS01360, WP_014939286.1, 1071400.3.284_1.peg